O-Antigen repeat unit biosynthesis - Paenibacillus hexagrammi
KEGG pathway phex00542
Organism: Paenibacillus hexagrammi (Prokaryotes > Bacteria > Bacilli > Paenibacillus)
Projected from a reference pathway through KEGG orthologs, so not all of it need apply to this organism.
Only part of this genome's gene assignments is listed here.
Class: Metabolism > Glycan biosynthesis and metabolism

[Genes]
* L0M14_27580: undecaprenyl\/decaprenyl-phosphate alpha-N-acetylglucosaminyl 1-phosphate transferase [K02851; EC 2.7.8.33, 2.7.8.35]
